L-glutamate biosynthesis via GLT pathway in Angiostrongylus costaricensis

Class: Amino-acid biosynthesis. Proteins placed by automatic annotation (unreviewed entries).

Sub-pathway: L-glutamate from 2-oxoglutarate and L-glutamine (NAD(+) route)
Step 1 of 1: glutamate synthase (NADH) (EC 1.4.1.14). Genes: ACOC_LOCUS548 (A0A158PDD3)
  2 L-glutamate + NAD(+) = L-glutamine + 2-oxoglutarate + NADH + H(+) [RHEA:13753]
